Ergosterol biosynthesis in Coprinopsis marcescibilis

Class: Steroid metabolism. Proteins placed by automatic annotation (unreviewed entries).

Other members. Genes: FA15DRAFT_700841 (A0A5C3L6H9), FA15DRAFT_685254 (A0A5C3L6M8)
